L-proline biosynthesis in Agrococcus carbonis

Class: Amino-acid biosynthesis. Proteins placed by automatic annotation (unreviewed entries).

Sub-pathway: L-glutamate 5-semialdehyde from L-glutamate
Step 1 of 2: glutamate 5-kinase (EC 2.7.2.11). Genes: proB (SAMN04489719_2611, A0A1H1T976)
  L-glutamate + ATP = L-glutamyl 5-phosphate + ADP [RHEA:14877]
Step 2 of 2: glutamate-5-semialdehyde dehydrogenase (EC 1.2.1.41). Genes: proA (SAMN04489719_2612, A0A1H1T965)
  L-glutamate 5-semialdehyde + phosphate + NADP(+) = L-glutamyl 5-phosphate + NADPH + H(+) [RHEA:19541]

Sub-pathway: L-proline from L-glutamate 5-semialdehyde
Step 1 of 1: pyrroline-5-carboxylate reductase (EC 1.5.1.2). Genes: proC (SAMN04489719_1086, A0A1H1MUL7)
  L-proline + NAD(+) = (S)-1-pyrroline-5-carboxylate + NADH + 2 H(+) [RHEA:14105]
  L-proline + NADP(+) = (S)-1-pyrroline-5-carboxylate + NADPH + 2 H(+) [RHEA:14109]

Not placed at a step:
Other members. Genes: SAMN04489719_1613 (A0A1H1PQ11)
